A KEGG organism pathway
Organism: Candidatus Planktophila dulcis (Prokaryotes > Bacteria > Actinomycetota > Planktophila)
Genes are placed on KEGG's reference pathway by orthology. The organism may not use every step.

[Reactions]
- Thiamin monophosphate => Thiamin diphosphate. ATP + Thiamin monophosphate <=> ADP + Thiamin diphosphate (R00617, EC 2.7.4.16). Catalysed by thiamine-monophosphate kinase: A1s21155_04340.
- Thiamin monophosphate => Thiamine. Thiamin monophosphate + H2O <=> Thiamine + Orthophosphate (R02135, EC 3.1.3.100). Catalysed by ribosome biogenesis GTPase / thiamine phosphate phosphatase: A1s21155_00905.
- Thiamin diphosphate => Thiamin monophosphate. Thiamin diphosphate + H2O <=> Thiamin monophosphate + Orthophosphate (R00615, EC 3.6.1.-). Catalysed by ribosome biogenesis GTPase / thiamine phosphate phosphatase: A1s21155_00905.
- Thiamin diphosphate => Thiamin triphosphate. Thiamin diphosphate + ADP <=> Thiamin triphosphate + AMP (R11319, EC 2.7.4.3). Catalysed by adenylate kinase: A1s21155_05585.
- D-Glyceraldehyde 3-phosphate + Pyruvate => 1-Deoxy-D-xylulose 5-phosphate. Pyruvate + D-Glyceraldehyde 3-phosphate <=> 1-Deoxy-D-xylulose 5-phosphate + CO2 (R05636, EC 2.2.1.7). Catalysed by 1-deoxy-D-xylulose-5-phosphate synthase: A1s21155_04180.
- [Enzyme]-cysteine + L-Cysteine => [Enzyme]-S-sulfanylcysteine. [Enzyme]-cysteine + L-Cysteine <=> [Enzyme]-S-sulfanylcysteine + L-Alanine (R07460, EC 2.8.1.7). Catalysed by cysteine desulfurase: A1s21155_02025, A1s21155_03930.

Name of this pathway: Thiamine metabolism - Candidatus Planktophila dulcis
KEGG pathway plak00730
Class: Metabolism > Metabolism of cofactors and vitamins
